Pathway: Mismatch repair - Leptospira interrogans serovar Copenhageni
KEGG pathway lic03430
Organism: Leptospira interrogans serovar Copenhageni (Prokaryotes > Bacteria > Spirochaetota > Leptospira)
Genes are placed on KEGG's reference pathway by orthology. The organism may not use every step.
Class: Genetic Information Processing > Replication and repair

DNA mismatch repair (MMR) is a highly conserved biological pathway that plays a key role in maintaining genomic stability. MMR corrects DNA mismatches generated during DNA replication, thereby preventing mutations from becoming permanent in dividing cells. MMR also suppresses homologous recombination and was recently shown to play a role in DNA damage signaling. Defects in MMR are associated with genome-wide instability, predisposition to certain types of cancer including HNPCC, resistance to certain chemotherapeutic agents, and abnormalities in meiosis and sterility in mammalian systems. The Escherichia coli MMR pathway has been extensively studied and is well characterized. In E. coli, the mismatch-activated MutS-MutL-ATP complex licenses MutH to incise the nearest unmethylated GATC sequence. UvrD and an exonuclease generate a gap. This gap is filled by pol III and DNA ligase. The GATC sites are then methylated by Dam. Several human MMR proteins have been identified based on their homology to E. coli MMR proteins. These include human homologs of MutS and MutL. Although E. coli MutS and MutL proteins are homodimers, human MutS and MutL homologs are heterodimers. The role of hemimethylated dGATC sites as a signal for strand discrimination is not conserved from E. coli to human. Human MMR is presumed to be nick-directed in vivo, and is thought to discriminate daughter and template strands using a strand-specific nick.

## Genes
* lig (LIC_13282): NAD dependent DNA ligase [K01972; EC 6.5.1.2]
* dnaE (LIC_10222): DNA polymerase III alpha subunit [K02337; EC 2.7.7.7]
* dnaN (LIC_10002): DNA polymerase III beta subunit [K02338; EC 2.7.7.7]
* LIC_10014: conserved hypothetical protein [K02340; EC 2.7.7.7]
* dnaX (LIC_13474): DNA polymerase III gamma subunit [K02343; EC 2.7.7.7]
* LIC_13497: DNA polymerase III subunit-related protein [K02343; EC 2.7.7.7]
* LIC_10564: single-strand DNA-binding protein [K03111]
* ssb (LIC_12112): single-stranded DNA binding protein [K03111]
* mutS (LIC_11774): DNA mismatch repair protein [K03555]
* mutL (LIC_12514): DNA mismatch repair protein [K03572]
* xseA (LIC_11591): exodeoxyribonuclease VII large subunit [K03601; EC 3.1.11.6]
* LIC_11590: exodeoxyribonuclease small subunit [K03602; EC 3.1.11.6]
* LIC_10420: DNA helicase II [K03657; EC 5.6.2.4]
* uvrD (LIC_11624): ATP-dependent DNA helicase [K03657; EC 5.6.2.4]
* uvrD2 (LIC_11732): atp-dependent DNA helicase [K03657; EC 5.6.2.4]
* LIC_12588: ATP-dependent DNA helicase [K03657; EC 5.6.2.4]
* recJ (LIC_11066): single-stranded DNA exonuclease [K07462; EC 3.1.-.-]
